Organism: Flavivirga eckloniae ECD14, genome GCF_002886045.1 (Bacteroidota); 4 of 4 orthologous groups of one pathway present.

- SerA, Phosphoglycerate dehydrogenase (COG0111; EC 1.1.1.95): C1H87_RS03325 (WP_102754456.1, 316 aa), C1H87_RS13875 (WP_102756386.1, 327 aa)
- SerC, Phosphoserine aminotransferase (COG1932; EC 2.6.1.52): C1H87_RS03320 (WP_102754455.1, 354 aa)
- SerB, Phosphoserine phosphatase (COG0560; EC 3.1.3.3): C1H87_RS05570 (WP_158655132.1, 202 aa), C1H87_RS15345 (WP_233783165.1, 351 aa), C1H87_RS22765 (WP_102758026.1, 409 aa)
- GlyA, Glycine/serine hydroxymethyltransferase (COG0112; EC 2.1.2.1): C1H87_RS02050 (WP_102754225.1, 423 aa)

Pathway or system: Serine biosynthesis.
